# Monobactam biosynthesis - Pullulanibacillus sp. KACC 23026
KEGG pathway puk00261
Organism: Pullulanibacillus sp. KACC 23026 (Prokaryotes > Bacteria > Bacilli > Pullulanibacillus)
Genes are placed on KEGG's reference pathway by orthology. The organism may not use every step.
Class: Metabolism > Biosynthesis of other secondary metabolites

[Reactions]
  L-Aspartate => 4-Phospho-L-aspartate. ATP + L-Aspartate <=> ADP + 4-Phospho-L-aspartate (R00480, EC 2.7.2.4). Catalysed by aspartate kinase: PU629_06140, dapG (PU629_15600).
  Sulfate => Adenylyl sulfate. ATP + Sulfate <=> Diphosphate + Adenylyl sulfate (R00529, EC 2.7.7.4). Catalysed by sulfate adenylyltransferase: sat (PU629_02660), sat (PU629_18915).
  Pyruvate + L-Aspartate 4-semialdehyde => (2S,4S)-4-Hydroxy-2,3,4,5-tetrahydrodipicolinate. L-Aspartate 4-semialdehyde + Pyruvate <=> (2S,4S)-4-Hydroxy-2,3,4,5-tetrahydrodipicolinate + H2O (R10147, EC 4.3.3.7). Catalysed by 4-hydroxy-tetrahydrodipicolinate synthase: PU629_13145, PU629_13150, dapA (PU629_15595).
  (2S,4S)-4-Hydroxy-2,3,4,5-tetrahydrodipicolinate => 2,3,4,5-Tetrahydrodipicolinate. 2,3,4,5-Tetrahydrodipicolinate + NAD+ + H2O <=> (2S,4S)-4-Hydroxy-2,3,4,5-tetrahydrodipicolinate + NADH + H+ (R04198, EC 1.17.1.8). Catalysed by 4-hydroxy-tetrahydrodipicolinate reductase: dapB (PU629_14360).
  (2S,4S)-4-Hydroxy-2,3,4,5-tetrahydrodipicolinate => 2,3,4,5-Tetrahydrodipicolinate. 2,3,4,5-Tetrahydrodipicolinate + NADP+ + H2O <=> (2S,4S)-4-Hydroxy-2,3,4,5-tetrahydrodipicolinate + NADPH + H+ (R04199, EC 1.17.1.8). Catalysed by 4-hydroxy-tetrahydrodipicolinate reductase: dapB.

[Other genes on the map]
  asd (PU629_15605): aspartate-semialdehyde dehydrogenase [K00133; EC 1.2.1.11]
